Organism: Aquilegia oxysepala
Source: MapMan bin assignment (PLAZA 5.0)

Genes assigned to this bin (1):
- Aqoxy6G01090

MapMan bin: Carbohydrate metabolism > sucrose metabolism > biosynthesis > cytosolic phosphoglucose isomerase
Identifier: 3.1.2.4
Parent bin: Carbohydrate metabolism > sucrose metabolism > biosynthesis
